Sphfalx0276s0002 targets (part 2 of 2)
Sphagnum fallax, PlantRegMap

Method: promoter scan with the factor's binding motif, no further support

Genes with the motif in their promoter, continued:
Sphfalx0056s0060 Sphfalx0056s0075 Sphfalx0056s0078 Sphfalx0056s0082 Sphfalx0056s0088 Sphfalx0056s0091 Sphfalx0056s0092 Sphfalx0056s0126 Sphfalx0057s0008 Sphfalx0057s0009 Sphfalx0057s0011 Sphfalx0057s0016 Sphfalx0057s0045 Sphfalx0057s0055 Sphfalx0057s0057 Sphfalx0057s0067 Sphfalx0057s0069 Sphfalx0057s0086 Sphfalx0057s0088 Sphfalx0057s0095 Sphfalx0057s0115 Sphfalx0057s0119 Sphfalx0057s0123 Sphfalx0058s0035 Sphfalx0058s0037
Sphfalx0058s0047 Sphfalx0058s0051 Sphfalx0058s0056 Sphfalx0058s0061 Sphfalx0058s0063 Sphfalx0058s0064 Sphfalx0058s0066 Sphfalx0058s0086 Sphfalx0058s0096 Sphfalx0058s0097 Sphfalx0058s0103 Sphfalx0059s0006 Sphfalx0059s0015 Sphfalx0059s0017 Sphfalx0059s0020 Sphfalx0059s0038 Sphfalx0059s0041 Sphfalx0059s0055 Sphfalx0059s0056 Sphfalx0059s0080 Sphfalx0059s0094 Sphfalx0059s0098 Sphfalx0059s0101 Sphfalx0060s0007 Sphfalx0060s0010
Sphfalx0060s0011 Sphfalx0060s0018 Sphfalx0060s0025 Sphfalx0060s0027 Sphfalx0060s0032 Sphfalx0060s0038 Sphfalx0060s0046 Sphfalx0060s0047 Sphfalx0060s0052 Sphfalx0060s0057 Sphfalx0060s0070 Sphfalx0060s0107 Sphfalx0060s0109 Sphfalx0060s0110 Sphfalx0060s0113 Sphfalx0061s0010 Sphfalx0061s0029 Sphfalx0061s0034 Sphfalx0061s0035 Sphfalx0061s0039 Sphfalx0061s0040 Sphfalx0061s0041 Sphfalx0061s0067 Sphfalx0061s0068 Sphfalx0061s0087
Sphfalx0061s0099 Sphfalx0061s0101 Sphfalx0062s0009 Sphfalx0062s0023 Sphfalx0062s0026 Sphfalx0062s0028 Sphfalx0062s0029 Sphfalx0062s0034 Sphfalx0062s0048 Sphfalx0062s0072 Sphfalx0062s0073 Sphfalx0062s0080 Sphfalx0062s0088 Sphfalx0062s0090 Sphfalx0062s0103 Sphfalx0062s0104 Sphfalx0062s0107 Sphfalx0062s0114 Sphfalx0062s0115 Sphfalx0062s0121 Sphfalx0062s0125 Sphfalx0062s0133 Sphfalx0062s0136 Sphfalx0063s0003 Sphfalx0063s0016
Sphfalx0063s0021 Sphfalx0063s0039 Sphfalx0063s0055 Sphfalx0063s0059 Sphfalx0063s0060 Sphfalx0063s0062 Sphfalx0063s0067 Sphfalx0063s0076 Sphfalx0063s0090 Sphfalx0064s0017 Sphfalx0064s0022 Sphfalx0064s0031 Sphfalx0064s0033 Sphfalx0064s0041 Sphfalx0064s0059 Sphfalx0064s0062 Sphfalx0064s0087 Sphfalx0064s0105 Sphfalx0064s0106 Sphfalx0064s0116 Sphfalx0065s0009 Sphfalx0065s0010 Sphfalx0065s0017 Sphfalx0065s0038 Sphfalx0065s0041
Sphfalx0065s0042 Sphfalx0065s0049 Sphfalx0065s0051 Sphfalx0065s0071 Sphfalx0065s0077 Sphfalx0065s0087 Sphfalx0065s0088 Sphfalx0065s0093 Sphfalx0065s0102 Sphfalx0065s0124 Sphfalx0065s0132 Sphfalx0065s0138 Sphfalx0065s0140 Sphfalx0066s0010 Sphfalx0066s0011 Sphfalx0066s0014 Sphfalx0066s0034 Sphfalx0066s0037 Sphfalx0066s0049 Sphfalx0066s0063 Sphfalx0066s0073 Sphfalx0066s0077 Sphfalx0066s0090 Sphfalx0066s0105 Sphfalx0066s0107
Sphfalx0067s0007 Sphfalx0067s0011 Sphfalx0067s0030 Sphfalx0067s0063 Sphfalx0067s0079 Sphfalx0068s0007 Sphfalx0068s0008 Sphfalx0068s0027 Sphfalx0068s0029 Sphfalx0068s0037 Sphfalx0068s0055 Sphfalx0068s0064 Sphfalx0068s0065 Sphfalx0068s0069 Sphfalx0068s0073 Sphfalx0068s0076 Sphfalx0068s0079 Sphfalx0068s0097 Sphfalx0068s0100 Sphfalx0068s0110 Sphfalx0069s0014 Sphfalx0069s0015 Sphfalx0069s0021 Sphfalx0069s0030 Sphfalx0069s0039
Sphfalx0069s0062 Sphfalx0069s0063 Sphfalx0069s0080 Sphfalx0070s0005 Sphfalx0070s0008 Sphfalx0070s0026 Sphfalx0070s0056 Sphfalx0070s0062 Sphfalx0070s0069 Sphfalx0070s0083 Sphfalx0070s0086 Sphfalx0071s0008 Sphfalx0071s0011 Sphfalx0071s0020 Sphfalx0071s0023 Sphfalx0071s0046 Sphfalx0071s0066 Sphfalx0071s0089 Sphfalx0072s0008 Sphfalx0072s0015 Sphfalx0072s0027 Sphfalx0072s0029 Sphfalx0072s0030 Sphfalx0072s0033 Sphfalx0072s0034
Sphfalx0072s0039 Sphfalx0072s0042 Sphfalx0072s0046 Sphfalx0072s0051 Sphfalx0072s0055 Sphfalx0072s0061 Sphfalx0072s0064 Sphfalx0072s0066 Sphfalx0072s0084 Sphfalx0073s0023 Sphfalx0073s0032 Sphfalx0073s0035 Sphfalx0073s0039 Sphfalx0073s0047 Sphfalx0073s0050 Sphfalx0073s0066 Sphfalx0073s0092 Sphfalx0073s0093 Sphfalx0074s0009 Sphfalx0074s0011 Sphfalx0074s0020 Sphfalx0074s0029 Sphfalx0074s0030 Sphfalx0074s0037 Sphfalx0074s0041
Sphfalx0074s0049 Sphfalx0074s0066 Sphfalx0074s0079 Sphfalx0074s0088 Sphfalx0074s0095 Sphfalx0074s0104 Sphfalx0075s0001 Sphfalx0075s0009 Sphfalx0075s0015 Sphfalx0075s0038 Sphfalx0075s0052 Sphfalx0075s0057 Sphfalx0075s0065 Sphfalx0075s0072 Sphfalx0075s0080 Sphfalx0076s0015 Sphfalx0076s0016 Sphfalx0076s0028 Sphfalx0076s0030 Sphfalx0076s0058 Sphfalx0076s0060 Sphfalx0076s0061 Sphfalx0076s0081 Sphfalx0077s0003 Sphfalx0077s0015
Sphfalx0077s0018 Sphfalx0077s0032 Sphfalx0077s0036 Sphfalx0077s0038 Sphfalx0077s0042 Sphfalx0077s0062 Sphfalx0077s0077 Sphfalx0077s0087 Sphfalx0077s0096 Sphfalx0077s0098 Sphfalx0077s0110 Sphfalx0078s0008 Sphfalx0078s0014 Sphfalx0078s0018 Sphfalx0078s0042 Sphfalx0078s0051 Sphfalx0078s0069 Sphfalx0078s0074 Sphfalx0078s0077 Sphfalx0078s0083 Sphfalx0078s0085 Sphfalx0078s0086 Sphfalx0079s0015 Sphfalx0079s0023 Sphfalx0079s0032
Sphfalx0079s0036 Sphfalx0079s0051 Sphfalx0079s0074 Sphfalx0079s0095 Sphfalx0079s0102 Sphfalx0079s0105 Sphfalx0080s0011 Sphfalx0080s0016 Sphfalx0080s0021 Sphfalx0080s0023 Sphfalx0080s0037 Sphfalx0080s0038 Sphfalx0080s0039 Sphfalx0080s0042 Sphfalx0080s0062 Sphfalx0080s0070 Sphfalx0080s0071 Sphfalx0080s0077 Sphfalx0080s0083 Sphfalx0080s0093 Sphfalx0080s0100 Sphfalx0080s0103 Sphfalx0081s0026 Sphfalx0081s0032 Sphfalx0081s0034
Sphfalx0081s0035 Sphfalx0081s0038 Sphfalx0081s0039 Sphfalx0081s0040 Sphfalx0081s0045 Sphfalx0081s0047 Sphfalx0081s0048 Sphfalx0081s0061 Sphfalx0081s0067 Sphfalx0081s0078 Sphfalx0081s0100 Sphfalx0082s0006 Sphfalx0082s0013 Sphfalx0082s0015 Sphfalx0082s0022 Sphfalx0082s0034 Sphfalx0082s0035 Sphfalx0082s0043 Sphfalx0082s0103 Sphfalx0082s0109 Sphfalx0082s0111 Sphfalx0083s0005 Sphfalx0083s0024 Sphfalx0083s0046 Sphfalx0083s0047
Sphfalx0083s0077 Sphfalx0083s0084 Sphfalx0084s0016 Sphfalx0084s0021 Sphfalx0084s0022 Sphfalx0084s0065 Sphfalx0085s0003 Sphfalx0085s0013 Sphfalx0085s0016 Sphfalx0085s0017 Sphfalx0085s0036 Sphfalx0085s0043 Sphfalx0085s0044 Sphfalx0085s0045 Sphfalx0085s0052 Sphfalx0085s0062 Sphfalx0085s0065 Sphfalx0085s0086 Sphfalx0085s0094 Sphfalx0085s0097 Sphfalx0086s0010 Sphfalx0086s0017 Sphfalx0086s0028 Sphfalx0086s0039 Sphfalx0086s0046
Sphfalx0086s0052 Sphfalx0086s0063 Sphfalx0086s0082 Sphfalx0086s0087 Sphfalx0087s0002 Sphfalx0087s0003 Sphfalx0087s0036 Sphfalx0087s0039 Sphfalx0087s0053 Sphfalx0087s0076 Sphfalx0087s0079 Sphfalx0087s0109 Sphfalx0088s0009 Sphfalx0088s0012 Sphfalx0088s0018 Sphfalx0088s0020 Sphfalx0088s0065 Sphfalx0088s0068 Sphfalx0088s0070 Sphfalx0088s0072 Sphfalx0088s0074 Sphfalx0088s0079 Sphfalx0088s0086 Sphfalx0088s0087 Sphfalx0089s0007
Sphfalx0089s0024 Sphfalx0089s0029 Sphfalx0089s0030 Sphfalx0089s0060 Sphfalx0089s0069 Sphfalx0090s0009 Sphfalx0090s0016 Sphfalx0090s0052 Sphfalx0090s0064 Sphfalx0090s0072 Sphfalx0090s0079 Sphfalx0090s0082 Sphfalx0090s0084 Sphfalx0090s0087 Sphfalx0090s0100 Sphfalx0090s0111 Sphfalx0091s0003 Sphfalx0091s0009 Sphfalx0091s0011 Sphfalx0091s0013 Sphfalx0091s0022 Sphfalx0091s0024 Sphfalx0091s0025 Sphfalx0091s0047 Sphfalx0091s0049
Sphfalx0091s0056 Sphfalx0091s0091 Sphfalx0092s0005 Sphfalx0092s0008 Sphfalx0092s0010 Sphfalx0092s0042 Sphfalx0092s0052 Sphfalx0092s0056 Sphfalx0092s0057 Sphfalx0093s0009 Sphfalx0093s0011 Sphfalx0093s0027 Sphfalx0093s0032 Sphfalx0093s0034 Sphfalx0093s0041 Sphfalx0093s0045 Sphfalx0093s0084 Sphfalx0093s0088 Sphfalx0094s0008 Sphfalx0094s0026 Sphfalx0094s0031 Sphfalx0094s0053 Sphfalx0094s0056 Sphfalx0094s0062 Sphfalx0095s0012
Sphfalx0095s0024 Sphfalx0095s0031 Sphfalx0095s0062 Sphfalx0095s0069 Sphfalx0095s0071 Sphfalx0096s0007 Sphfalx0096s0023 Sphfalx0096s0031 Sphfalx0096s0034 Sphfalx0096s0046 Sphfalx0096s0049 Sphfalx0096s0062 Sphfalx0096s0065 Sphfalx0096s0068 Sphfalx0096s0072 Sphfalx0096s0092 Sphfalx0096s0093 Sphfalx0097s0002 Sphfalx0097s0014 Sphfalx0097s0025 Sphfalx0097s0026 Sphfalx0097s0040 Sphfalx0097s0052 Sphfalx0097s0053 Sphfalx0097s0085
Sphfalx0098s0005 Sphfalx0098s0009 Sphfalx0098s0019 Sphfalx0098s0024 Sphfalx0098s0025 Sphfalx0098s0037 Sphfalx0098s0040 Sphfalx0098s0042 Sphfalx0098s0043 Sphfalx0098s0068 Sphfalx0098s0071 Sphfalx0098s0074 Sphfalx0099s0014 Sphfalx0099s0016 Sphfalx0099s0017 Sphfalx0099s0019 Sphfalx0099s0021 Sphfalx0099s0026 Sphfalx0099s0029 Sphfalx0099s0032 Sphfalx0099s0035 Sphfalx0099s0039 Sphfalx0099s0043 Sphfalx0099s0044 Sphfalx0099s0057
Sphfalx0099s0063 Sphfalx0100s0002 Sphfalx0100s0004 Sphfalx0100s0007 Sphfalx0100s0015 Sphfalx0100s0018 Sphfalx0100s0029 Sphfalx0100s0056 Sphfalx0100s0064 Sphfalx0100s0071 Sphfalx0101s0005 Sphfalx0101s0010 Sphfalx0101s0022 Sphfalx0101s0042 Sphfalx0101s0045 Sphfalx0101s0054 Sphfalx0101s0057 Sphfalx0101s0073 Sphfalx0101s0074 Sphfalx0102s0022 Sphfalx0102s0023 Sphfalx0102s0040 Sphfalx0102s0050 Sphfalx0102s0052 Sphfalx0102s0075
Sphfalx0102s0089 Sphfalx0102s0092 Sphfalx0103s0009 Sphfalx0103s0012 Sphfalx0103s0014 Sphfalx0103s0015 Sphfalx0103s0016 Sphfalx0103s0031 Sphfalx0103s0033 Sphfalx0103s0064 Sphfalx0103s0076 Sphfalx0103s0080 Sphfalx0104s0002 Sphfalx0104s0005 Sphfalx0104s0010 Sphfalx0104s0015 Sphfalx0104s0023 Sphfalx0104s0039 Sphfalx0104s0044 Sphfalx0104s0052 Sphfalx0104s0062 Sphfalx0104s0065 Sphfalx0104s0068 Sphfalx0104s0073 Sphfalx0104s0076
Sphfalx0104s0078 Sphfalx0104s0079 Sphfalx0104s0082 Sphfalx0104s0083 Sphfalx0104s0084 Sphfalx0105s0004 Sphfalx0105s0024 Sphfalx0105s0027 Sphfalx0105s0055 Sphfalx0106s0015 Sphfalx0106s0016 Sphfalx0106s0018 Sphfalx0106s0021 Sphfalx0106s0029 Sphfalx0106s0039 Sphfalx0106s0049 Sphfalx0106s0056 Sphfalx0106s0058 Sphfalx0106s0067 Sphfalx0106s0071 Sphfalx0106s0074 Sphfalx0106s0075 Sphfalx0106s0081 Sphfalx0107s0009 Sphfalx0107s0020
Sphfalx0107s0053 Sphfalx0107s0063 Sphfalx0107s0064 Sphfalx0108s0013 Sphfalx0108s0020 Sphfalx0108s0026 Sphfalx0108s0033 Sphfalx0108s0037 Sphfalx0108s0043 Sphfalx0108s0058 Sphfalx0108s0059 Sphfalx0108s0065 Sphfalx0108s0068 Sphfalx0108s0075 Sphfalx0109s0004 Sphfalx0109s0006 Sphfalx0109s0009 Sphfalx0109s0012 Sphfalx0109s0018 Sphfalx0109s0024 Sphfalx0109s0030 Sphfalx0109s0042 Sphfalx0109s0048 Sphfalx0109s0056 Sphfalx0109s0063
Sphfalx0109s0081 Sphfalx0110s0007 Sphfalx0110s0009 Sphfalx0110s0013 Sphfalx0110s0015 Sphfalx0110s0018 Sphfalx0110s0028 Sphfalx0110s0041 Sphfalx0110s0053 Sphfalx0110s0056 Sphfalx0110s0057 Sphfalx0110s0061 Sphfalx0110s0068 Sphfalx0110s0070 Sphfalx0111s0002 Sphfalx0111s0008 Sphfalx0111s0009 Sphfalx0111s0017 Sphfalx0111s0025 Sphfalx0111s0029 Sphfalx0111s0046 Sphfalx0112s0008 Sphfalx0112s0012 Sphfalx0112s0023 Sphfalx0112s0029
Sphfalx0112s0031 Sphfalx0112s0063 Sphfalx0112s0064 Sphfalx0113s0005 Sphfalx0113s0014 Sphfalx0113s0028 Sphfalx0113s0029 Sphfalx0113s0041 Sphfalx0113s0053 Sphfalx0113s0055 Sphfalx0113s0066 Sphfalx0113s0067 Sphfalx0113s0074 Sphfalx0113s0081 Sphfalx0113s0084 Sphfalx0114s0001 Sphfalx0114s0003 Sphfalx0114s0004 Sphfalx0114s0006 Sphfalx0114s0007 Sphfalx0114s0020 Sphfalx0114s0022 Sphfalx0114s0023 Sphfalx0114s0034 Sphfalx0114s0044
Sphfalx0114s0046 Sphfalx0114s0047 Sphfalx0114s0056 Sphfalx0115s0002 Sphfalx0115s0006 Sphfalx0115s0019 Sphfalx0115s0029 Sphfalx0115s0042 Sphfalx0115s0049 Sphfalx0115s0050 Sphfalx0115s0061 Sphfalx0115s0067 Sphfalx0115s0073 Sphfalx0116s0005 Sphfalx0116s0013 Sphfalx0116s0054 Sphfalx0116s0065 Sphfalx0116s0067 Sphfalx0116s0069 Sphfalx0117s0005 Sphfalx0117s0011 Sphfalx0117s0022 Sphfalx0117s0038 Sphfalx0117s0039 Sphfalx0117s0042
Sphfalx0117s0043 Sphfalx0117s0050 Sphfalx0117s0059 Sphfalx0117s0066 Sphfalx0118s0014 Sphfalx0118s0024 Sphfalx0118s0029 Sphfalx0118s0037 Sphfalx0118s0044 Sphfalx0119s0003 Sphfalx0119s0009 Sphfalx0119s0011 Sphfalx0119s0016 Sphfalx0119s0018 Sphfalx0119s0030 Sphfalx0119s0036 Sphfalx0119s0039 Sphfalx0119s0044 Sphfalx0119s0049 Sphfalx0119s0052 Sphfalx0119s0071 Sphfalx0119s0073 Sphfalx0119s0077 Sphfalx0119s0078 Sphfalx0120s0002
Sphfalx0120s0008 Sphfalx0120s0015 Sphfalx0120s0021 Sphfalx0120s0031 Sphfalx0120s0035 Sphfalx0120s0045 Sphfalx0120s0047 Sphfalx0120s0050 Sphfalx0120s0052 Sphfalx0121s0010 Sphfalx0121s0029 Sphfalx0121s0036 Sphfalx0121s0056 Sphfalx0122s0003 Sphfalx0122s0007 Sphfalx0122s0018 Sphfalx0122s0025 Sphfalx0122s0037 Sphfalx0123s0034 Sphfalx0123s0051 Sphfalx0123s0052 Sphfalx0123s0057 Sphfalx0124s0005 Sphfalx0124s0007 Sphfalx0124s0011
Sphfalx0124s0012 Sphfalx0124s0017 Sphfalx0124s0019 Sphfalx0124s0020 Sphfalx0124s0031 Sphfalx0124s0034 Sphfalx0124s0052 Sphfalx0125s0007 Sphfalx0125s0019 Sphfalx0125s0024 Sphfalx0125s0026 Sphfalx0125s0030 Sphfalx0125s0043 Sphfalx0125s0045 Sphfalx0125s0048 Sphfalx0125s0052 Sphfalx0126s0006 Sphfalx0126s0016 Sphfalx0126s0030 Sphfalx0126s0047 Sphfalx0126s0051 Sphfalx0126s0052 Sphfalx0126s0059 Sphfalx0126s0062 Sphfalx0127s0007
Sphfalx0127s0018 Sphfalx0127s0031 Sphfalx0127s0035 Sphfalx0127s0036 Sphfalx0128s0007 Sphfalx0128s0043 Sphfalx0128s0045 Sphfalx0128s0047 Sphfalx0128s0052 Sphfalx0129s0004 Sphfalx0129s0024 Sphfalx0129s0034 Sphfalx0129s0036 Sphfalx0130s0001 Sphfalx0130s0013 Sphfalx0130s0035 Sphfalx0130s0036 Sphfalx0130s0041 Sphfalx0130s0046 Sphfalx0130s0047 Sphfalx0130s0048 Sphfalx0130s0061 Sphfalx0131s0001 Sphfalx0131s0002 Sphfalx0131s0005
Sphfalx0131s0026 Sphfalx0131s0035 Sphfalx0131s0060 Sphfalx0132s0007 Sphfalx0132s0036 Sphfalx0132s0037 Sphfalx0132s0050 Sphfalx0133s0003 Sphfalx0133s0005 Sphfalx0133s0013 Sphfalx0133s0037 Sphfalx0133s0041 Sphfalx0134s0019 Sphfalx0134s0025 Sphfalx0134s0053 Sphfalx0134s0060 Sphfalx0135s0005 Sphfalx0135s0011 Sphfalx0135s0030 Sphfalx0135s0031 Sphfalx0135s0041 Sphfalx0135s0045 Sphfalx0135s0054 Sphfalx0136s0009 Sphfalx0136s0012
Sphfalx0136s0037 Sphfalx0136s0041 Sphfalx0137s0035 Sphfalx0137s0036 Sphfalx0137s0043 Sphfalx0137s0051 Sphfalx0138s0010 Sphfalx0138s0012 Sphfalx0138s0020 Sphfalx0138s0026 Sphfalx0138s0033 Sphfalx0138s0039 Sphfalx0138s0051 Sphfalx0139s0005 Sphfalx0139s0007 Sphfalx0139s0011 Sphfalx0139s0014 Sphfalx0139s0024 Sphfalx0139s0026 Sphfalx0139s0036 Sphfalx0139s0041 Sphfalx0140s0002 Sphfalx0140s0015 Sphfalx0140s0022 Sphfalx0140s0023
Sphfalx0140s0024 Sphfalx0140s0041 Sphfalx0140s0052 Sphfalx0141s0016 Sphfalx0141s0027 Sphfalx0141s0030 Sphfalx0141s0041 Sphfalx0141s0053 Sphfalx0141s0056 Sphfalx0142s0001 Sphfalx0142s0004 Sphfalx0142s0005 Sphfalx0142s0006 Sphfalx0142s0024 Sphfalx0142s0041 Sphfalx0143s0017 Sphfalx0143s0022 Sphfalx0143s0029 Sphfalx0143s0034 Sphfalx0143s0045 Sphfalx0144s0010 Sphfalx0144s0018 Sphfalx0144s0023 Sphfalx0144s0031 Sphfalx0144s0033
Sphfalx0144s0051 Sphfalx0145s0002 Sphfalx0145s0005 Sphfalx0145s0008 Sphfalx0145s0010 Sphfalx0145s0020 Sphfalx0145s0032 Sphfalx0145s0036 Sphfalx0145s0045 Sphfalx0146s0013 Sphfalx0146s0042 Sphfalx0147s0019 Sphfalx0147s0027 Sphfalx0148s0002 Sphfalx0148s0015 Sphfalx0148s0019 Sphfalx0148s0032 Sphfalx0148s0035 Sphfalx0149s0002 Sphfalx0149s0003 Sphfalx0149s0012 Sphfalx0149s0016 Sphfalx0149s0021 Sphfalx0149s0033 Sphfalx0149s0036
Sphfalx0149s0041 Sphfalx0149s0042 Sphfalx0149s0049 Sphfalx0149s0051 Sphfalx0150s0026 Sphfalx0150s0027 Sphfalx0150s0031 Sphfalx0151s0020 Sphfalx0151s0023 Sphfalx0151s0024 Sphfalx0151s0042 Sphfalx0152s0013 Sphfalx0152s0018 Sphfalx0152s0020 Sphfalx0152s0021 Sphfalx0152s0025 Sphfalx0152s0029 Sphfalx0152s0040 Sphfalx0152s0042 Sphfalx0152s0050 Sphfalx0153s0001 Sphfalx0153s0003 Sphfalx0153s0004 Sphfalx0154s0002 Sphfalx0154s0006
Sphfalx0154s0011 Sphfalx0154s0014 Sphfalx0154s0019 Sphfalx0154s0037 Sphfalx0154s0039 Sphfalx0154s0043 Sphfalx0155s0006 Sphfalx0155s0016 Sphfalx0156s0008 Sphfalx0156s0009 Sphfalx0156s0011 Sphfalx0156s0012 Sphfalx0156s0015 Sphfalx0156s0017 Sphfalx0156s0021 Sphfalx0156s0029 Sphfalx0156s0039 Sphfalx0156s0040 Sphfalx0156s0051 Sphfalx0157s0018 Sphfalx0157s0027 Sphfalx0157s0033 Sphfalx0158s0018 Sphfalx0158s0050 Sphfalx0159s0015
Sphfalx0159s0017 Sphfalx0159s0020 Sphfalx0159s0035 Sphfalx0159s0036 Sphfalx0160s0001 Sphfalx0160s0018 Sphfalx0160s0029 Sphfalx0161s0016 Sphfalx0161s0020 Sphfalx0161s0028 Sphfalx0161s0032 Sphfalx0162s0012 Sphfalx0162s0019 Sphfalx0162s0026 Sphfalx0162s0048 Sphfalx0162s0049 Sphfalx0163s0014 Sphfalx0163s0023 Sphfalx0163s0024 Sphfalx0163s0029 Sphfalx0163s0032 Sphfalx0163s0035 Sphfalx0163s0041 Sphfalx0164s0009 Sphfalx0164s0015
Sphfalx0164s0025 Sphfalx0165s0011 Sphfalx0166s0010 Sphfalx0166s0012 Sphfalx0166s0015 Sphfalx0166s0016 Sphfalx0166s0021 Sphfalx0166s0027 Sphfalx0166s0028 Sphfalx0167s0017 Sphfalx0167s0022 Sphfalx0168s0014 Sphfalx0168s0019 Sphfalx0169s0003 Sphfalx0169s0004 Sphfalx0169s0005 Sphfalx0169s0031 Sphfalx0170s0004 Sphfalx0170s0019 Sphfalx0170s0030 Sphfalx0170s0044 Sphfalx0171s0014 Sphfalx0171s0019 Sphfalx0171s0022 Sphfalx0171s0032
Sphfalx0171s0033 Sphfalx0171s0034 Sphfalx0171s0035 Sphfalx0171s0042 Sphfalx0172s0008 Sphfalx0172s0009 Sphfalx0172s0010 Sphfalx0172s0014 Sphfalx0173s0007 Sphfalx0173s0014 Sphfalx0173s0017 Sphfalx0173s0027 Sphfalx0174s0005 Sphfalx0174s0012 Sphfalx0175s0038 Sphfalx0175s0041 Sphfalx0175s0051 Sphfalx0176s0001 Sphfalx0176s0010 Sphfalx0176s0031 Sphfalx0176s0040 Sphfalx0177s0041 Sphfalx0177s0043 Sphfalx0178s0011 Sphfalx0178s0018
Sphfalx0178s0032 Sphfalx0178s0033 Sphfalx0179s0020 Sphfalx0179s0036 Sphfalx0179s0039 Sphfalx0179s0040 Sphfalx0180s0008 Sphfalx0180s0015 Sphfalx0180s0017 Sphfalx0180s0018 Sphfalx0180s0021 Sphfalx0180s0030 Sphfalx0181s0023 Sphfalx0182s0016 Sphfalx0182s0018 Sphfalx0182s0020 Sphfalx0182s0030 Sphfalx0183s0010 Sphfalx0183s0012 Sphfalx0183s0024 Sphfalx0183s0029 Sphfalx0183s0037 Sphfalx0183s0038 Sphfalx0185s0016 Sphfalx0185s0032
Sphfalx0186s0014 Sphfalx0187s0008 Sphfalx0187s0024 Sphfalx0187s0028 Sphfalx0187s0038 Sphfalx0187s0043 Sphfalx0189s0010 Sphfalx0190s0001 Sphfalx0190s0004 Sphfalx0190s0014 Sphfalx0190s0015 Sphfalx0190s0021 Sphfalx0190s0024 Sphfalx0191s0012 Sphfalx0192s0025 Sphfalx0192s0027 Sphfalx0192s0037 Sphfalx0192s0038 Sphfalx0192s0042 Sphfalx0192s0044 Sphfalx0193s0001 Sphfalx0193s0004 Sphfalx0193s0013 Sphfalx0193s0016 Sphfalx0193s0021
Sphfalx0194s0008 Sphfalx0194s0011 Sphfalx0194s0015 Sphfalx0194s0027 Sphfalx0194s0035 Sphfalx0195s0016 Sphfalx0195s0027 Sphfalx0196s0026 Sphfalx0197s0008 Sphfalx0198s0012 Sphfalx0198s0014 Sphfalx0199s0011 Sphfalx0199s0015 Sphfalx0199s0016 Sphfalx0199s0019 Sphfalx0199s0021 Sphfalx0199s0027 Sphfalx0199s0041 Sphfalx0200s0001 Sphfalx0200s0005 Sphfalx0200s0007 Sphfalx0200s0020 Sphfalx0200s0021 Sphfalx0201s0002 Sphfalx0201s0003
Sphfalx0201s0004 Sphfalx0201s0009 Sphfalx0201s0013 Sphfalx0201s0023 Sphfalx0202s0001 Sphfalx0202s0002 Sphfalx0202s0008 Sphfalx0202s0018 Sphfalx0202s0019 Sphfalx0202s0021 Sphfalx0202s0024 Sphfalx0202s0028 Sphfalx0203s0002 Sphfalx0203s0005 Sphfalx0203s0010 Sphfalx0203s0016 Sphfalx0203s0019 Sphfalx0204s0001 Sphfalx0204s0013 Sphfalx0204s0023 Sphfalx0205s0001 Sphfalx0205s0003 Sphfalx0205s0009 Sphfalx0205s0018 Sphfalx0205s0026
Sphfalx0205s0031 Sphfalx0205s0032 Sphfalx0206s0024 Sphfalx0206s0037 Sphfalx0206s0043 Sphfalx0206s0050 Sphfalx0207s0026 Sphfalx0207s0030 Sphfalx0208s0003 Sphfalx0208s0011 Sphfalx0208s0028 Sphfalx0208s0032 Sphfalx0208s0034 Sphfalx0208s0035 Sphfalx0209s0007 Sphfalx0209s0022 Sphfalx0209s0031 Sphfalx0210s0014 Sphfalx0211s0002 Sphfalx0211s0009 Sphfalx0211s0012 Sphfalx0211s0013 Sphfalx0212s0005 Sphfalx0212s0007 Sphfalx0212s0017
Sphfalx0212s0035 Sphfalx0212s0036 Sphfalx0213s0004 Sphfalx0213s0006 Sphfalx0213s0007 Sphfalx0213s0018 Sphfalx0213s0019 Sphfalx0213s0025 Sphfalx0213s0027 Sphfalx0213s0031 Sphfalx0213s0036 Sphfalx0214s0029 Sphfalx0215s0009 Sphfalx0215s0011 Sphfalx0215s0017 Sphfalx0215s0018 Sphfalx0215s0022 Sphfalx0215s0033 Sphfalx0216s0015 Sphfalx0216s0019 Sphfalx0216s0033 Sphfalx0217s0024 Sphfalx0218s0016 Sphfalx0218s0021 Sphfalx0219s0008
Sphfalx0219s0019 Sphfalx0219s0027 Sphfalx0220s0004 Sphfalx0220s0013 Sphfalx0220s0021 Sphfalx0220s0024 Sphfalx0220s0025 Sphfalx0221s0001 Sphfalx0221s0005 Sphfalx0221s0006 Sphfalx0221s0019 Sphfalx0221s0024 Sphfalx0222s0009 Sphfalx0222s0012 Sphfalx0222s0013 Sphfalx0223s0011 Sphfalx0224s0013 Sphfalx0224s0018 Sphfalx0224s0019 Sphfalx0224s0020 Sphfalx0224s0025 Sphfalx0225s0036 Sphfalx0227s0003 Sphfalx0227s0023 Sphfalx0228s0015
Sphfalx0228s0023 Sphfalx0229s0001 Sphfalx0230s0008 Sphfalx0230s0012 Sphfalx0231s0002 Sphfalx0231s0007 Sphfalx0231s0011 Sphfalx0231s0020 Sphfalx0231s0022 Sphfalx0231s0026 Sphfalx0232s0001 Sphfalx0232s0008 Sphfalx0232s0018 Sphfalx0232s0022 Sphfalx0233s0014 Sphfalx0234s0018 Sphfalx0234s0020 Sphfalx0234s0025 Sphfalx0235s0001 Sphfalx0235s0015 Sphfalx0236s0010 Sphfalx0237s0005 Sphfalx0237s0006 Sphfalx0238s0012 Sphfalx0238s0013
Sphfalx0238s0015 Sphfalx0238s0016 Sphfalx0238s0018 Sphfalx0238s0033 Sphfalx0238s0036 Sphfalx0239s0017 Sphfalx0239s0022 Sphfalx0242s0015 Sphfalx0242s0020 Sphfalx0243s0004 Sphfalx0244s0006 Sphfalx0244s0012 Sphfalx0245s0001 Sphfalx0245s0002 Sphfalx0246s0007 Sphfalx0246s0012 Sphfalx0246s0018 Sphfalx0247s0001 Sphfalx0247s0003 Sphfalx0247s0007 Sphfalx0247s0008 Sphfalx0247s0021 Sphfalx0248s0002 Sphfalx0248s0007 Sphfalx0248s0017
Sphfalx0249s0003 Sphfalx0249s0016 Sphfalx0249s0017 Sphfalx0249s0021 Sphfalx0250s0011 Sphfalx0250s0012 Sphfalx0250s0014 Sphfalx0250s0016 Sphfalx0251s0018 Sphfalx0252s0001 Sphfalx0252s0003 Sphfalx0252s0006 Sphfalx0252s0009 Sphfalx0252s0012 Sphfalx0253s0020 Sphfalx0253s0021 Sphfalx0253s0022 Sphfalx0254s0010 Sphfalx0254s0013 Sphfalx0255s0007 Sphfalx0255s0008 Sphfalx0255s0009 Sphfalx0255s0010 Sphfalx0255s0017 Sphfalx0255s0020
Sphfalx0256s0008 Sphfalx0256s0012 Sphfalx0256s0013 Sphfalx0257s0009 Sphfalx0257s0010 Sphfalx0257s0021 Sphfalx0258s0006 Sphfalx0259s0001 Sphfalx0259s0003 Sphfalx0259s0006 Sphfalx0259s0008 Sphfalx0259s0014 Sphfalx0259s0019 Sphfalx0259s0022 Sphfalx0259s0032 Sphfalx0260s0010 Sphfalx0260s0013 Sphfalx0260s0019 Sphfalx0261s0015 Sphfalx0262s0004 Sphfalx0263s0002 Sphfalx0263s0012 Sphfalx0265s0024 Sphfalx0267s0002 Sphfalx0268s0005
Sphfalx0268s0006 Sphfalx0269s0004 Sphfalx0269s0010 Sphfalx0269s0013 Sphfalx0269s0015 Sphfalx0269s0018 Sphfalx0271s0019 Sphfalx0272s0004 Sphfalx0272s0006 Sphfalx0273s0012 Sphfalx0273s0018 Sphfalx0273s0019 Sphfalx0273s0020 Sphfalx0274s0007 Sphfalx0274s0012 Sphfalx0275s0008 Sphfalx0275s0011 Sphfalx0277s0001 Sphfalx0277s0004 Sphfalx0278s0009 Sphfalx0279s0011 Sphfalx0279s0018 Sphfalx0279s0019 Sphfalx0279s0020 Sphfalx0280s0004
Sphfalx0281s0008 Sphfalx0281s0013 Sphfalx0282s0017 Sphfalx0283s0007 Sphfalx0283s0009 Sphfalx0283s0011 Sphfalx0283s0017 Sphfalx0284s0012 Sphfalx0285s0006 Sphfalx0285s0012 Sphfalx0285s0015 Sphfalx0285s0020 Sphfalx0286s0008 Sphfalx0287s0007 Sphfalx0287s0014 Sphfalx0288s0003 Sphfalx0288s0008 Sphfalx0288s0016 Sphfalx0289s0001 Sphfalx0289s0013 Sphfalx0290s0004 Sphfalx0292s0001 Sphfalx0292s0004 Sphfalx0292s0007 Sphfalx0292s0010
Sphfalx0292s0014 Sphfalx0293s0001 Sphfalx0293s0007 Sphfalx0293s0011 Sphfalx0293s0012 Sphfalx0293s0024 Sphfalx0294s0013 Sphfalx0294s0017 Sphfalx0295s0002 Sphfalx0295s0010 Sphfalx0296s0005 Sphfalx0299s0001 Sphfalx0301s0004 Sphfalx0305s0009 Sphfalx0305s0010 Sphfalx0305s0011 Sphfalx0306s0008 Sphfalx0307s0005 Sphfalx0309s0002 Sphfalx0311s0016 Sphfalx0312s0012 Sphfalx0312s0013 Sphfalx0313s0004 Sphfalx0313s0006 Sphfalx0314s0009
Sphfalx0314s0014 Sphfalx0315s0007 Sphfalx0315s0008 Sphfalx0315s0015 Sphfalx0315s0017 Sphfalx0316s0009 Sphfalx0317s0009 Sphfalx0318s0011 Sphfalx0319s0004 Sphfalx0319s0006 Sphfalx0319s0008 Sphfalx0319s0013 Sphfalx0321s0015 Sphfalx0324s0004 Sphfalx0324s0006 Sphfalx0326s0003 Sphfalx0326s0006 Sphfalx0328s0005 Sphfalx0328s0011 Sphfalx0329s0015 Sphfalx0330s0013 Sphfalx0330s0014 Sphfalx0331s0002 Sphfalx0333s0010 Sphfalx0335s0001
Sphfalx0335s0003 Sphfalx0335s0004 Sphfalx0335s0010 Sphfalx0338s0003 Sphfalx0341s0006 Sphfalx0341s0013 Sphfalx0341s0015 Sphfalx0342s0007 Sphfalx0342s0008 Sphfalx0342s0009 Sphfalx0342s0010 Sphfalx0343s0001 Sphfalx0344s0002 Sphfalx0346s0003 Sphfalx0347s0001 Sphfalx0348s0004 Sphfalx0348s0005 Sphfalx0348s0008 Sphfalx0348s0010 Sphfalx0351s0001 Sphfalx0352s0005 Sphfalx0355s0004 Sphfalx0356s0004 Sphfalx0356s0006 Sphfalx0359s0015
Sphfalx0361s0014 Sphfalx0362s0007 Sphfalx0363s0002 Sphfalx0364s0002 Sphfalx0364s0004 Sphfalx0364s0007 Sphfalx0365s0003 Sphfalx0368s0008 Sphfalx0373s0002 Sphfalx0379s0002 Sphfalx0379s0004 Sphfalx0388s0003 Sphfalx0391s0004 Sphfalx0392s0004 Sphfalx0393s0009 Sphfalx0394s0002 Sphfalx0394s0004 Sphfalx0394s0005 Sphfalx0396s0003 Sphfalx0398s0005 Sphfalx0398s0010 Sphfalx0400s0001 Sphfalx0406s0006 Sphfalx0407s0004 Sphfalx0409s0006
Sphfalx0413s0003 Sphfalx0413s0004 Sphfalx0423s0002 Sphfalx0428s0004 Sphfalx0434s0004 Sphfalx0436s0001 Sphfalx0436s0004 Sphfalx0437s0002 Sphfalx0439s0004 Sphfalx0441s0001 Sphfalx0445s0002 Sphfalx0455s0003 Sphfalx0468s0001 Sphfalx0492s0001 Sphfalx0492s0003 Sphfalx0493s0001 Sphfalx0494s0001 Sphfalx0507s0003 Sphfalx0507s0004 Sphfalx0513s0003 Sphfalx0523s0003 Sphfalx0530s0001 Sphfalx0530s0002 Sphfalx0551s0004 Sphfalx0560s0003
Sphfalx0570s0001 Sphfalx0585s0002 Sphfalx0587s0001 Sphfalx0611s0002 Sphfalx0619s0001 Sphfalx0672s0001
